Multi-process regulation > Programmed Cell Death (PCD) system > vacuole-mediated cell death
Lupinus albus, MapMan bin assignment (PLAZA 5.0)

Identifier: 27.2.4
Parent bin: Multi-process regulation > Programmed Cell Death (PCD) system
Child terms with annotated genes: Multi-process regulation > Programmed Cell Death (PCD) system > vacuole-mediated cell death > cysteine proteinase (VPE) (4); Multi-process regulation > Programmed Cell Death (PCD) system > vacuole-mediated cell death > metacaspase-like regulator (MCP1) (6); Multi-process regulation > Programmed Cell Death (PCD) system > vacuole-mediated cell death > metacaspase-like regulator (MCP2) (4); Multi-process regulation > Programmed Cell Death (PCD) system > vacuole-mediated cell death > cysteine protease (XCP) (1)

Multi-process regulation > Programmed Cell Death (PCD) system > vacuole-mediated cell death > cysteine proteinase (VPE) (4):
- Lalb_Chr05g0225181
- Lalb_Chr08g0245111
- Lalb_Chr14g0367851
- Lalb_Chr22g0360621

Multi-process regulation > Programmed Cell Death (PCD) system > vacuole-mediated cell death > metacaspase-like regulator (MCP1) (6):
Lalb_Chr01g0021841, Lalb_Chr03g0040911, Lalb_Chr15g0090401, Lalb_Chr15g0090411, Lalb_Chr16g0382751, Lalb_Chr20g0123001

Multi-process regulation > Programmed Cell Death (PCD) system > vacuole-mediated cell death > metacaspase-like regulator (MCP2) (4):
Lalb_Chr14g0365201, Lalb_Chr25g0284251, Lalb_Chr03g0031961, Lalb_Chr25g0284241

Multi-process regulation > Programmed Cell Death (PCD) system > vacuole-mediated cell death > cysteine protease (XCP) (1):
Lalb_Chr23g0265531
